# RNA processing > organelle machinery > RNA modification > tRNA modification > GTPase (TrmE)

Organism: Cenchrus purpureus
Source: MapMan bin assignment (PLAZA 5.0)

Genes assigned to this bin (1):
- GWHGAORA002293

Identifier: 16.11.3.1.2
Parent bin: RNA processing > organelle machinery > RNA modification > tRNA modification
